Organism: Chenopodium quinoa
Source: MapMan bin assignment (PLAZA 5.0)

Genes assigned to this bin (2):
- AUR62036522
- AUR62042262

MapMan bin: RNA biosynthesis > RNA polymerase II-dependent transcription > transcription co-activation > MEDIATOR complex > tail module > component MED3/MED27
Identifier: 15.3.4.4.3.2
Parent bin: RNA biosynthesis > RNA polymerase II-dependent transcription > transcription co-activation > MEDIATOR complex > tail module
